Phenazine biosynthesis - Streptomyces prasinus
KEGG pathway spra00405
Organism: Streptomyces prasinus (Prokaryotes > Bacteria > Actinomycetota > Streptomyces)
Projected from a reference pathway through KEGG orthologs, so not all of it need apply to this organism.
Class: Metabolism > Biosynthesis of other secondary metabolites

[Reactions]
- Chorismate => 2-Amino-2-deoxyisochorismate. 2-Amino-2-deoxyisochorismate + L-Glutamate <=> Chorismate + L-Glutamine (R08956, EC 2.6.1.86). Catalysed by 2-amino-4-deoxychorismate synthase: CP972_09725.
- Chorismate => Anthranilate. Chorismate + L-Glutamine <=> Anthranilate + Pyruvate + L-Glutamate (R00986, EC 4.1.3.27). Catalysed by anthranilate synthase component I: CP972_09355.
